Organism: Companilactobacillus kimchiensis. Proteins placed by automatic annotation (unreviewed entries).

Sub-pathway: carbamoyl phosphate from L-arginine
Step 1 of 2: arginine deiminase (EC 3.5.3.6). Genes: arcA (IV57_GL002338, A0A0R2LN15)
  L-arginine + H2O = L-citrulline + NH4(+) [RHEA:19597]

Pathway: L-arginine degradation via ADI pathway (amino-acid degradation) in Companilactobacillus kimchiensis.
